TRNA-queuosine biosynthesis in Bifidobacterium pseudolongum PV8-2

Class: tRNA modification. Proteins placed by automatic annotation (unreviewed entries).

Member: tRNA-guanosine(34) preQ1 transglycosylase (EC 2.4.2.29). Genes: tgt (AH67_00485, A0A0A7I5T2)
  7-aminomethyl-7-carbaguanine + guanosine(34) in tRNA = 7-aminomethyl-7-carbaguanosine(34) in tRNA + guanine [RHEA:24104]
